Organism: Solanum lycopersicum
Source: MapMan bin assignment (MapMan store resource 539)

Component (2):
LOC101251664 LOC101257782

Glutaminase component (1):
- LOC101254971 (probable pyridoxal 5'-phosphate synthase subunit PDX2)

MapMan bin: Coenzyme metabolism > pyridoxalphosphate biosynthesis > pyridoxal 5'-phosphate synthase complex
Identifier: 7.7.1
Parent bin: Coenzyme metabolism > pyridoxalphosphate biosynthesis
Child terms with annotated genes: Coenzyme metabolism > pyridoxalphosphate biosynthesis > pyridoxal 5'-phosphate synthase complex > synthase component (2); Coenzyme metabolism > pyridoxalphosphate biosynthesis > pyridoxal 5'-phosphate synthase complex > glutaminase component (1)
